Tyrosine metabolism - Glutamicibacter mishrai
KEGG pathway gmi00350
Organism: Glutamicibacter mishrai (Prokaryotes > Bacteria > Actinomycetota > Glutamicibacter)
The steps and any description are KEGG's general ones. This genome's genes are matched to them by orthology.
Only part of this genome's gene assignments is listed here.
Class: Metabolism > Amino acid metabolism

Reactions
- L-Tyrosine <=> 3-(4-Hydroxyphenyl)pyruvate. L-Tyrosine + 2-Oxoglutarate <=> 3-(4-Hydroxyphenyl)pyruvate + L-Glutamate (R00734, EC 2.6.1.1, 2.6.1.9). Catalysed by aspartate aminotransferase: NMP99_12200; histidinol-phosphate aminotransferase: NMP99_05925, hisC (NMP99_09315), NMP99_14800.
- 2-Hydroxy-5-carboxymethylmuconate semialdehyde <=> 5-Carboxymethyl-2-hydroxymuconate. 2-Hydroxy-5-carboxymethylmuconate semialdehyde + NAD+ + H2O <=> 5-Carboxymethyl-2-hydroxymuconate + NADH + H+ (R04418, EC 1.2.1.60). Catalysed by 5-carboxymethyl-2-hydroxymuconic-semialdehyde dehydrogenase: hpaE (NMP99_07000).
- Tyramine => 4-Hydroxyphenylacetaldehyde. Tyramine + H2O + Oxygen <=> 4-Hydroxyphenylacetaldehyde + Ammonia + Hydrogen peroxide (R02382, EC 1.4.3.21). Catalysed by primary-amine oxidase: NMP99_13385.
- Maleylpyruvate <=> 3-Fumarylpyruvate (R03868, EC 5.2.1.4). Catalysed by maleylpyruvate isomerase: NMP99_06100.
- 3-Fumarylpyruvate => Pyruvate + Fumarate. 3-Fumarylpyruvate + H2O <=> Fumarate + Pyruvate (R01085, EC 3.7.1.5). Catalysed by acylpyruvate hydrolase: NMP99_14525.
- 2-Hydroxyhepta-2,4-dienedioate => 2,4-Dihydroxyhept-2-enedioate. 2-Hydroxyhepta-2,4-dienedioate + H2O <=> 2,4-Dihydroxyhept-2-enedioate (R06897, EC 4.2.1.-). Catalysed by 2-oxo-hept-3-ene-1,7-dioate hydratase: hpaH (NMP99_03825).
- 2,4-Dihydroxyhept-2-enedioate => Succinate semialdehyde. Succinate semialdehyde + Pyruvate <=> 2,4-Dihydroxyhept-2-enedioate (R01647, EC 4.1.2.52). Catalysed by 4-hydroxy-2-oxoheptanedioate aldolase: NMP99_03830.
- Succinate semialdehyde => Succinate. Succinate semialdehyde + NAD+ + H2O <=> Succinate + NADH + H+ (R00713, EC 1.2.1.16). Catalysed by succinate-semialdehyde dehydrogenase / glutarate-semialdehyde dehydrogenase: NMP99_04540, NMP99_13620.
- Succinate semialdehyde => Succinate. Succinate semialdehyde + NADP+ + H2O <=> Succinate + NADPH + H+ (R00714, EC 1.2.1.16, 1.2.1.79). Catalysed by succinate-semialdehyde dehydrogenase / glutarate-semialdehyde dehydrogenase: NMP99_04540, NMP99_13620.
- 2-Oxohept-3-enedioate => 2,4-Dihydroxyhept-2-enedioate. 2-Oxohept-3-enedioate + H2O <=> 2,4-Dihydroxyhept-2-enedioate (R04132, EC 4.2.1.-). Catalysed by 2-oxo-hept-3-ene-1,7-dioate hydratase: hpaH.
- Dopamine => 3,4-Dihydroxyphenylacetaldehyde. Dopamine + H2O + Oxygen <=> 3,4-Dihydroxyphenylacetaldehyde + Ammonia + Hydrogen peroxide (R04300, EC 1.4.3.21). Catalysed by primary-amine oxidase: NMP99_13385.
- 3,4-Dihydroxyphenylethyleneglycol <=> 3,4-Dihydroxymandelaldehyde. 3,4-Dihydroxyphenylethyleneglycol + NAD+ <=> 3,4-Dihydroxymandelaldehyde + NADH + H+ (R04880, EC 1.1.1.1). Catalysed by alcohol dehydrogenase, propanol-preferring: adhP (NMP99_00820).
